Proline degradation in Emergencia timonensis CE91-St48

Genome GCF_022845775.1 (Clostridia); 1 of 2 orthologous groups present.

- AdhE, Succinate-semialdehyde dehydrogenase (COG1012; EC 1.2.1.16): MWM00_RS06570 (WP_118336006.1, 476 aa), MWM00_RS10780 (WP_244384122.1, 507 aa), MWM00_RS16065 (WP_243061449.1, 456 aa), MWM00_RS18010 (WP_067532575.1, 468 aa)
  (1) succinate semialdehyde + NADP(+) + H2O = succinate + NADPH + 2 H(+). (2) succinate semialdehyde + NAD(+) + H2O = succinate + NADH + 2 H(+)
Not found in this genome: PutA (COG0506)
